# Ascorbate and aldarate metabolism - Corynebacterium atypicum
KEGG pathway cax00053
Organism: Corynebacterium atypicum (Prokaryotes > Bacteria > Actinomycetota > Corynebacterium)
Projected from a reference pathway through KEGG orthologs, so not all of it need apply to this organism.
Class: Metabolism > Carbohydrate metabolism

Reactions:
UDP-glucose => UDP-glucuronate. UDP-glucose + H2O + 2 NAD+ <=> UDP-glucuronate + 2 NADH + 2 H+ (R00286, EC 1.1.1.22). Catalysed by UDPglucose 6-dehydrogenase: CATYP_09330.
Ascorbate => L-Ascorbate 6-phosphate. Protein N(pi)-phospho-L-histidine + Ascorbate <=> Protein histidine + L-Ascorbate 6-phosphate (R07671, EC 2.7.1.194). Catalysed by ascorbate PTS system EIIA or EIIAB component: CATYP_07975; ascorbate PTS system EIIC component: CATYP_07980.
